Organism: Rhizobium terricola. Proteins placed by automatic annotation (unreviewed entries).

Sub-pathway: L-threonine from L-aspartate
Step 1 of 5: aspartate kinase (EC 2.7.2.4). Genes: HHL25_17575 (A0A7Y0FXH3)
  L-aspartate + ATP = 4-phospho-L-aspartate + ADP [RHEA:23776]
Step 2 of 5: aspartate-semialdehyde dehydrogenase (EC 1.2.1.11). Genes: asd (HHL25_15510, A0A7Y0FXC9)
  L-aspartate 4-semialdehyde + phosphate + NADP(+) = 4-phospho-L-aspartate + NADPH + H(+) [RHEA:24284]
Step 4 of 5: homoserine kinase (EC 2.7.1.39). Genes: thrB (HHL25_10260, A0A7Y0FWB8)
  L-homoserine + ATP = O-phospho-L-homoserine + ADP + H(+) [RHEA:13985]
Step 5 of 5: threonine synthase (EC 4.2.3.1). Genes: HHL25_10215 (A0A7Y0AW56)
  O-phospho-L-homoserine + H2O = L-threonine + phosphate [RHEA:10840]

Not placed at a step:
Other members. Genes: HHL25_06650 (A0A7Y0AUM5)

Pathway: L-threonine biosynthesis (amino-acid biosynthesis) in Rhizobium terricola.
